Organism: Parascardovia denticolens DSM 10105 = JCM 12538. Proteins placed by automatic annotation (unreviewed entries).

Member: tRNA (guanine(46)-N(7))-methyltransferase (EC 2.1.1.33). Genes: trmB (HMPREF0620_0468, E6K0Y2)
  guanosine(46) in tRNA + S-adenosyl-L-methionine = N(7)-methylguanosine(46) in tRNA + S-adenosyl-L-homocysteine [RHEA:42708]

Pathway: N(7)-methylguanine-tRNA biosynthesis (trna modification) in Parascardovia denticolens DSM 10105 = JCM 12538.
